EMBL GEMs Sphingobium japonicum UT26S: Nitrogen metabolism
Organism: Sphingobium japonicum UT26S
7 reactions and 7 genes.
The model file names no subsystems; reactions are grouped by the subsystem or pathway that their identifiers have in BiGG, VMH, KEGG or MetaCyc, so a group may be only a fragment of its pathway.

1. Allantoinase, EC 3.5.2.5
   Allantoin + H2O => Allantoate + H+  (cytosol)
   Genes: SJA_RS07235 [WP_013039898_1] or SJA_RS15410 [WP_013041347_1]

2. L-glutamate ferredoxin oxidoreductase, EC 1.4.7.1
   2-Oxoglutarate + L-Glutamine + 2 H+ + 2 Reduced ferredoxin => 2 L-Glutamate + 2 Oxidized ferredoxin  (cytosol)
   Genes: gltB [WP_013038878_1]

3. GLYCL 2, EC 2.1.2.10
   CO2 + 5,10-Methylenetetrahydrofolate + Nicotinamide adenine dinucleotide - reduced + Ammonium => Glycine + Nicotinamide adenine dinucleotide + 5,6,7,8-Tetrahydrofolate  (cytosol)
   Genes: gcvT [WP_021223548_1]

4. Carboxylic acid dissociation
   CO2 + H2O <=> Carbonic acid  (cytosol)
   Genes: SJA_RS12265 [WP_013040769_1] or SJA_RS12270 [WP_013040770_1]

5. Ferredoxin-nitrate reductase, EC 1.7.7.2
   2 H+ + Nitrate + 2 Reduced ferredoxin => H2O + Nitrite + 2 Oxidized ferredoxin  (cytosol)
   Genes: SJA_RS13565 [WP_013040996_1]

6. Nitrate reductase (Menaquinol-8) (periplasm), EC 1.7.99.4
   Menaquinol 8 [cytosol] + Nitrate [periplasm] => Menaquinone 8 [cytosol] + H2O [periplasm] + Nitrite [periplasm]

7. Ureidoglycolate hydrolase, EC 3.5.3.19
   2 H+ + H2O + (-)-Ureidoglycolate => CO2 + Glyoxylate + 2 Ammonium  (cytosol)